L-lysine biosynthesis via DAP pathway in Lacibacter sediminis

Class: Amino-acid biosynthesis. Proteins placed by automatic annotation (unreviewed entries).

Sub-pathway: (S)-tetrahydrodipicolinate from L-aspartate
Step 1 of 4: aspartate kinase (EC 2.7.2.4). Genes: H4075_16490 (A0A7G5XDW1), H4075_07425 (A0A7G5XKK3)
  L-aspartate + ATP = 4-phospho-L-aspartate + ADP [RHEA:23776]
Step 1 of 4: aspartate kinase (EC 2.7.2.4); homoserine dehydrogenase (EC 1.1.1.3). Genes: thrA (H4075_11915, A0A7G5XBF0)
  L-aspartate + ATP = 4-phospho-L-aspartate + ADP [RHEA:23776]
  L-homoserine + NAD(+) = L-aspartate 4-semialdehyde + NADH + H(+) [RHEA:15757]
  L-homoserine + NADP(+) = L-aspartate 4-semialdehyde + NADPH + H(+) [RHEA:15761]
Step 2 of 4: aspartate-semialdehyde dehydrogenase (EC 1.2.1.11). Genes: asd (H4075_01385, A0A7G5XHC8)
  L-aspartate 4-semialdehyde + phosphate + NADP(+) = 4-phospho-L-aspartate + NADPH + H(+) [RHEA:24284]
Step 3 of 4: 4-hydroxy-tetrahydrodipicolinate synthase (EC 4.3.3.7). Genes: dapA (H4075_06185, A0A7G5XJX9)
  L-aspartate 4-semialdehyde + pyruvate = (2S,4S)-4-hydroxy-2,3,4,5-tetrahydrodipicolinate + H2O + H(+) [RHEA:34171]

Sub-pathway: DL-2,6-diaminopimelate from LL-2,6-diaminopimelate
Step 1 of 1: diaminopimelate epimerase (EC 5.1.1.7). Genes: dapF (H4075_08950, A0A7G5XLD0)
  (2S,6S)-2,6-diaminopimelate = meso-2,6-diaminopimelate [RHEA:15393]

Sub-pathway: L-lysine from DL-2,6-diaminopimelate
Step 1 of 1: diaminopimelate decarboxylase (EC 4.1.1.20). Genes: lysA (H4075_03680, A0A7G5XIL3)
  meso-2,6-diaminopimelate + H(+) = L-lysine + CO2 [RHEA:15101]
